One subsystem of Gut microbiome atlas model msp_1801, a genome-scale metabolic model of Haemophilus parahaemolyticus (metagenomic species pangenome msp_1801): 8 reactions.
The model file names no subsystems; reactions are grouped by the subsystem or pathway that their identifiers have in BiGG, VMH, KEGG or MetaCyc, so a group may be only a fragment of its pathway.

- 2 Pyruvate + H+ -> CO2 + ALCTT in the cytosol. 2-Acetolactate pyruvate-lyase (carboxylating) (EC 2.2.1.6, 4.1.3.18), no gene assigned.
- NADPH + H+ + ALCTT -> NADP + 2,3-Dihydroxy-isovalerate in the cytosol. 2,3-Dihydroxy-3-methylbutanoate:NADP+ oxidoreductase (isomerizing) (EC 1.1.1.86), no gene assigned.
- H+ + (R)-4'-Phosphopantothenoyl-L-cysteine -> CO2 + Phosphopantetheine in the cytosol. N-[(R)-4'-Phosphopantothenoyl]-L-cysteine carboxy-lyase (EC 4.1.1.36), no gene assigned.
- ATP + Phosphopantetheine <-> PPi + Dephospho-CoA in the cytosol. ATP:pantetheine-4'-phosphate adenylyltransferase (EC 2.7.7.3), no gene assigned.
- ATP + Dephospho-CoA -> ADP + CoA in the cytosol. ATP:dephospho-CoA 3'-phosphotransferase (EC 2.7.1.24), no gene assigned.
- H2O + Dephospho-CoA -> AMP + Phosphopantetheine in the cytosol. Dephospho-CoA nucleotidohydrolase (EC 3.6.1.9), no gene assigned.
- CoA + apo-ACP -> Adenosine 3-5-bisphosphate + ACP in the cytosol. CoA:apo-[acyl-carrier-protein] pantetheinephosphotransferase (EC 2.7.8.7), no gene assigned.
- ATP + PAN -> ADP + 4-phosphopantothenate in the cytosol. ATP:pantothenate 4'-phosphotransferase (EC 2.7.1.33), no gene assigned.

Subsystem: Pantothenate and CoA biosynthesis